A KEGG organism pathway
Organism: Dermabacter jinjuensis (Prokaryotes > Bacteria > Actinomycetota > Dermabacter)
Genes are placed on KEGG's reference pathway by orthology. The organism may not use every step.

Genes:
- COP05_07270: ATP-dependent DNA helicase [K03657; EC 5.6.2.4]
- pcrA (COP05_08695): DNA helicase PcrA [K03657; EC 5.6.2.4]
- COP05_07810: exodeoxyribonuclease VII large subunit [K03601; EC 3.1.11.6]
- COP05_07815: exodeoxyribonuclease VII small subunit [K03602; EC 3.1.11.6]
- COP05_00455: single-stranded DNA-binding protein [K03111]
- COP05_04060: single-stranded DNA-binding protein [K03111]
- COP05_10400: single-stranded DNA-binding protein [K03111]
- COP05_03135: DNA polymerase III subunit alpha [K02337; EC 2.7.7.7]
- COP05_00365: DNA polymerase III subunit beta [K02338; EC 2.7.7.7]
- COP05_09550: DNA polymerase III subunit gamma/tau [K02343; EC 2.7.7.7]
- holA (COP05_05990): DNA polymerase III subunit delta [K02340; EC 2.7.7.7]
- COP05_01615: DNA polymerase III subunit delta' [K02341; EC 2.7.7.7]
- COP05_04880: DNA polymerase III subunit epsilon [K02342; EC 2.7.7.7]
- COP05_08865: DNA polymerase III subunit epsilon [K02342; EC 2.7.7.7]
- COP05_04405: DNA ligase (NAD(+)) LigA [K01972; EC 6.5.1.2]

This pathway is Mismatch repair - Dermabacter jinjuensis.
KEGG pathway djj03430
Class: Genetic Information Processing > Replication and repair

DNA mismatch repair (MMR) is a highly conserved biological pathway that plays a key role in maintaining genomic stability. MMR corrects DNA mismatches generated during DNA replication, thereby preventing mutations from becoming permanent in dividing cells. MMR also suppresses homologous recombination and was recently shown to play a role in DNA damage signaling. Defects in MMR are associated with genome-wide instability, predisposition to certain types of cancer including HNPCC, resistance to certain chemotherapeutic agents, and abnormalities in meiosis and sterility in mammalian systems. The Escherichia coli MMR pathway has been extensively studied and is well characterized. In E. coli, the mismatch-activated MutS-MutL-ATP complex licenses MutH to incise the nearest unmethylated GATC sequence. UvrD and an exonuclease generate a gap. This gap is filled by pol III and DNA ligase. The GATC sites are then methylated by Dam. Several human MMR proteins have been identified based on their homology to E. coli MMR proteins. These include human homologs of MutS and MutL. Although E. coli MutS and MutL proteins are homodimers, human MutS and MutL homologs are heterodimers. The role of hemimethylated dGATC sites as a signal for strand discrimination is not conserved from E. coli to human. Human MMR is presumed to be nick-directed in vivo, and is thought to discriminate daughter and template strands using a strand-specific nick.
